Organism: Cytobacillus solani. Proteins placed by automatic annotation (unreviewed entries).

Member: phosphatidylglycerol--prolipoprotein diacylglyceryl transferase (EC 2.5.1.145). Genes: lgt (AN957_23790, A0A0Q3TFY4)
  L-cysteinyl-[prolipoprotein] + a 1,2-diacyl-sn-glycero-3-phospho-(1'-sn-glycerol) = an S-1,2-diacyl-sn-glyceryl-L-cysteinyl-[prolipoprotein] + sn-glycerol 1-phosphate + H(+) [RHEA:56712]

Pathway: lipoprotein biosynthesis (diacylglyceryl transfer) (protein modification) in Cytobacillus solani.
